Organism: Canis familiaris

Inferred computationally, by protein orthology, from the curated human pathway; names of forms and residue numbers follow that pathway's proteins.

Steps, following the curated links (steps without a link are placed after those that make their inputs):

(1) ATM phosphorylates TTC5
TTC5 + ATP -> phospho-TTC5 {O-phospho-L-serine at 203} + ADP
Location: nucleoplasm
Catalysed by: phospho-ATM, protein serine/threonine kinase activity (EC 2.7.11.-)
Where:
  phospho-ATM: with O-phospho-L-serine at 1981, N6-acetyl-L-lysine at 3016
References, PMID: 15448695, 18833288
Follows, from another pathway: MRN activates ATM; MRN bound to shortened telomeres activates ATM
Next: step 2

(2) CHEK2 phosphorylates TTC5
phospho-TTC5 {O-phospho-L-serine at 203} + ATP -> phospho-TTC5 {O-phospho-L-serine at 203, O-phospho-L-serine at 221} + ADP
Location: nucleoplasm
Catalysed by: phospho-CHEK2 {O-phospho-L-threonine at 68, O-phospho-L-serine at 379, O-phospho-L-threonine at 383, O-phospho-L-threonine at 387}, protein serine/threonine kinase activity (EC 2.7.11.-)
References, PMID: 18833288
Next: step 3

(3) JMY, TTC5 and EP300 bind
phospho-TTC5 {O-phospho-L-serine at 203, O-phospho-L-serine at 221} + EP300 + JMY -> p-S203,S221-TTC5:EP300:JMY
Location: nucleoplasm
Where:
  p-S203,S221-TTC5:EP300:JMY = complex of phospho-TTC5 {O-phospho-L-serine at 203, O-phospho-L-serine at 221}, EP300, JMY
References, PMID: 10518217, 11511361
Next: step 4

(4) TP53 binds the complex of JMY, EP300 and TTC5
p-S203,S221-TTC5:EP300:JMY + p-S15,S20-TP53 Tetramer -> p-S15,S20-TP53 Tetramer:p-S203,S221-TTC5:EP300:JMY
Location: nucleoplasm
Where:
  p-S15,S20-TP53 Tetramer = complex of 4 p-S15,S20-TP53
  p-S15,S20-TP53: with O-phospho-L-serine at 20, O-phospho-L-serine at 15
  p-S15,S20-TP53 Tetramer:p-S203,S221-TTC5:EP300:JMY = complex of p-S203,S221-TTC5:EP300:JMY, p-S15,S20-TP53 Tetramer
References, PMID: 10518217, 22362889, 11511361
Follows, from another pathway: CHEK2 phosphorylates TP53; CHEK1 phosphorylates TP53; PLK3 phosphorylates TP53
Next: step 5

(5) PRMT5 binds TTC5
PRMT5 + p-S15,S20-TP53 Tetramer:p-S203,S221-TTC5:EP300:JMY -> p-S15,S20-TP53 Tetramer:p-S203,S221-TTC5:EP300:JMY:PRMT5
Location: nucleoplasm
Where:
  p-S15,S20-TP53 Tetramer:p-S203,S221-TTC5:EP300:JMY:PRMT5 = complex of PRMT5, p-S15,S20-TP53 Tetramer:p-S203,S221-TTC5:EP300:JMY
References, PMID: 19011621
Next: step 6

(6) PRMT5 methylates TP53
20 SAM + p-S15,S20-TP53 Tetramer:p-S203,S221-TTC5:EP300:JMY:PRMT5 -> p-S15,S20,Me-R333,Me2-R335,R337-TP53 Tetramer:p-S203,S221-TTC5:EP300:JMY:PRMT5 + 20 SAH
Location: nucleoplasm
Catalysed by: p-S15,S20-TP53 Tetramer:p-S203,S221-TTC5:EP300:JMY:PRMT5, protein-arginine omega-N symmetric methyltransferase activity (active unit: PRMT5) (EC 2.1.1.320)
Where:
  SAM = S-adenosyl-L-methionine zwitterion
  p-S15,S20,Me-R333,Me2-R335,R337-TP53 Tetramer:p-S203,S221-TTC5:EP300:JMY:PRMT5 = complex of p-S15,S20,Me-R333,Me2-R335,R337-TP53 Tetramer, p-S203,S221-TTC5:EP300:JMY, PRMT5
  p-S15,S20,Me-R333,Me2-R335,R337-TP53 Tetramer = complex of 4 p-S15,S20,Me-R333,Me2-R335,R337-TP53
  p-S15,S20,Me-R333,Me2-R335,R337-TP53: with O-phospho-L-serine at 20, O-phospho-L-serine at 15, omega-N-methyl-L-arginine at 333, symmetric dimethyl-L-arginine at 335, symmetric dimethyl-L-arginine at 337
  SAH = S-adenosyl-L-homocysteine zwitterion
References, PMID: 19011621

(7) SETD9 methylates TP53
4 SAM + p-S15,S20-TP53 Tetramer -> 4 SAH + Me1-K372,p-S15,S20-TP53 Tetramer
Location: nucleoplasm
Catalysed by: SETD9, lysine N-methyltransferase activity (EC 2.1.1)
Where:
  Me1-K372,p-S15,S20-TP53 Tetramer = complex of 4 phospho-Me1-K372,p-S15,S20-TP53
  phospho-Me1-K372,p-S15,S20-TP53: with O-phospho-L-serine at 20, O-phospho-L-serine at 15, N6-methyl-L-lysine at 372
References, PMID: 15525938, 16415881, 21625555
Follows, from another pathway: CHEK2 phosphorylates TP53; CHEK1 phosphorylates TP53; PLK3 phosphorylates TP53

(8) SMYD2 methylates TP53
4 SAM + p-S15,S20-TP53 Tetramer -> 4 SAH + Me1-K370,p-S15,S20-TP53 Tetramer
Location: nucleoplasm
Catalysed by: SMYD2, lysine N-methyltransferase activity (EC 2.1.1)
Where:
  Me1-K370,p-S15,S20-TP53 Tetramer = complex of 4 phospho-MeK-370,p-S15,S20-TP53
  phospho-MeK-370,p-S15,S20-TP53: with N6-methyl-L-lysine at 370, O-phospho-L-serine at 15, O-phospho-L-serine at 20
References, PMID: 17108971
Follows, from another pathway: CHEK2 phosphorylates TP53; CHEK1 phosphorylates TP53; PLK3 phosphorylates TP53

(9) L3MBTL1 binds TP53 monomethylated on K382
Me-K382,p-S15,S20-TP53 Tetramer + L3MBTL1 -> L3MBTL1:Me-K382,p-S-15,S20-TP53
Location: nucleoplasm
Where:
  Me-K382,p-S15,S20-TP53 Tetramer = complex of 4 phospho-Me-K382,p-S15,S20-TP53
  phospho-Me-K382,p-S15,S20-TP53: with N6-methyl-L-lysine at 382, O-phospho-L-serine at 15, O-phospho-L-serine at 20
  L3MBTL1:Me-K382,p-S-15,S20-TP53 = complex of Me-K382,p-S15,S20-TP53 Tetramer, L3MBTL1
References, PMID: 20870725

(10) MDM2 ubiquitinates JMY
Ubiquitin + JMY -> PolyUb-JMY
Location: nucleoplasm
Catalysed by: p-S166,S188-MDM2 dimer, p-S166,S188-MDM2:MDM4, ubiquitin protein ligase activity (EC 2.3.2.-)
Where:
  Ubiquitin = any of RPS27A(1-76) homologue A0A8I3NUE4, UBA52(1-76) homologue A0A8I3PFZ3, RPS27A(1-76), UBA52(1-76)
  PolyUb-JMY: with ubiquitinylated lysine
  p-S166,S188-MDM2 dimer, p-S166,S188-MDM2:MDM4 = any of p-S166,S188-MDM2 dimer, p-S166,S188-MDM2:MDM4
  p-S166,S188-MDM2 dimer = complex of 2 p-S166,S188-MDM2
  p-S166,S188-MDM2: with O-phospho-L-serine at 166, O-phospho-L-serine at 188
  p-S166,S188-MDM2:MDM4 = complex of MDM4, p-S166,S188-MDM2
References, PMID: 17170761
Follows, from another pathway: MDM2 forms homo- or heterodimers

(11) EHMT1:EHMT2 dimethylates TP53
TP53 Tetramer + 8 SAM -> Me2-K373-TP53 Tetramer + 8 SAH
Location: nucleoplasm
Catalysed by: EHMT1:EHMT2, lysine N-methyltransferase activity (EC 2.1.1)
Where:
  TP53 Tetramer = complex of 4 TP53
  Me2-K373-TP53 Tetramer = complex of 4 Me2-K373-TP53
  Me2-K373-TP53: with N6,N6-dimethyl-L-lysine at 373
  EHMT1:EHMT2 = complex of EHMT2, EHMT1
References, PMID: 20118233
Follows, from another pathway: TP53 forms homotetramers

Members (18): A0A8I3NUE4, A0A8I3PFZ3, ATM, CHEK2, EHMT1, EHMT2, EP300, JMY, L3MBTL1, MDM2, MDM4, PRMT5, RPS27A, SETD9, SMYD2, TP53, TTC5, UBA52

Pathway: Regulation of TP53 Activity through Methylation
Reactome R-CFA-6804760; GO: regulation of signal transduction by p53 class mediator (GO:1901796)

Parent pathway: Regulation of TP53 Activity

References, PMID: 17108971, 18833288, 20870725, 15525938, 21625555, 15186775, 17805299, 11511361, 15448695, 20118233, 10518217, 16415881, 22362889